Alpha-ribazole biosynthesis in Faunimonas pinastri

Class: Nucleoside biosynthesis. Proteins placed by automatic annotation (unreviewed entries).

Sub-pathway: alpha-ribazole from 5,6-dimethylbenzimidazole
Step 1 of 2: nicotinate-nucleotide--dimethylbenzimidazole phosphoribosyltransferase (EC 2.4.2.21). Genes: cobT (SAMN05216548_108127, A0A1H9JHM4)
  5,6-dimethylbenzimidazole + nicotinate beta-D-ribonucleotide = alpha-ribazole 5'-phosphate + nicotinate + H(+) [RHEA:11196]
